Sphingolipid metabolism - Chryseobacterium daecheongense
KEGG pathway cdae00600
Organism: Chryseobacterium daecheongense (Prokaryotes > Bacteria > Bacteroidota > Chryseobacterium)
Projected from a reference pathway through KEGG orthologs, so not all of it need apply to this organism.
Class: Metabolism > Lipid metabolism

## Reactions
Digalactosylceramide => Galactosylceramide. Digalactosylceramide + H2O <=> Galactosylceramide + D-Galactose (R04019, EC 3.2.1.22). Catalysed by alpha-galactosidase: MUU74_15065.
Glucosylceramide => N-Acylsphingosine. Glucosylceramide + H2O <=> D-Glucose + N-Acylsphingosine (R01498, EC 3.2.1.45). Catalysed by glucosylceramidase: MUU74_14570, MUU74_14585.
Gangliotriaosylceramide-II3 sulfate => Lactosylceramide sulfate. Gangliotriaosylceramide-II3 sulfate + H2O <=> Lactosylceramide sulfate + N-Acetyl-D-galactosamine (R12963, EC 3.2.1.52). Catalysed by hexosaminidase: MUU74_16340.
Globoside => alpha-D-Galactosyl-(1->4)-beta-D-galactosyl-(1->4)-beta-D-glucosyl-(1<->1)-ceramide. alpha-D-Galactosyl-(1->4)-beta-D-galactosyl-(1->4)-beta-D-glucosyl-(1<->1)-ceramide + N-Acetyl-D-galactosamine <=> Globoside + H2O (R04184, EC 3.2.1.52). Catalysed by hexosaminidase: MUU74_16340.
alpha-D-Galactosyl-(1->4)-beta-D-galactosyl-(1->4)-beta-D-glucosyl-(1<->1)-ceramide => Lactosylceramide. alpha-D-Galactosyl-(1->4)-beta-D-galactosyl-(1->4)-beta-D-glucosyl-(1<->1)-ceramide + H2O <=> D-Galactose + Lactosylceramide (R03618, EC 3.2.1.22). Catalysed by alpha-galactosidase: MUU74_15065.
N-Acetyl-D-galactosaminyl-(N-acetylneuraminyl)-D-galactosyl-D-glucosylceramide => GM3. N-Acetyl-D-galactosaminyl-(N-acetylneuraminyl)-D-galactosyl-D-glucosylceramide + H2O <=> GM3 + N-Acetyl-D-galactosamine (R04586, EC 3.2.1.52). Catalysed by hexosaminidase: MUU74_16340.
GA2 => Lactosylceramide. GA2 + H2O <=> Lactosylceramide + N-Acetyl-D-galactosamine (R03492, EC 3.2.1.52). Catalysed by hexosaminidase: MUU74_16340.
D-Glucosylsphingosine => Sphingosine. D-Glucosylsphingosine + H2O <=> D-Glucose + Sphingosine (R13178, EC 3.2.1.45). Catalysed by glucosylceramidase: MUU74_14570, MUU74_14585.
